# Monobactam biosynthesis - Salipiger abyssi
KEGG pathway paby00261
Organism: Salipiger abyssi (Prokaryotes > Bacteria > Alphaproteobacteria > Salipiger)
Genes are placed on KEGG's reference pathway by orthology. The organism may not use every step.
Class: Metabolism > Biosynthesis of other secondary metabolites

Monobactams are beta-lactam antibiotics containing a monocyclic beta-lactam nucleus, which is structurally different from penicillin and cephalosporin core structures with another fused ring. This diagram shows biosynthesis of nocardicin A, a naturally occurring monobactam, via the pentapeptide formed by condensation of L-4-hydroxyphenylglycine (L-pHPG), L-arginine and L-serine. Other naturally occurring monobactams are also shown but the biosynthetic pathway is not yet fully characterized. Sulfazecin and other 3-aminomonobactamic acid derivatives are derived from serine or threonine, and tabtoxinine-beta-lactam is a phytotoxin. Aztreonam, a synthetic monobactam originally isolated as SQ 26,180 from Chromobacterium violaceum, is the first clinically used monobactam.

Reactions:
L-Aspartate => 4-Phospho-L-aspartate. ATP + L-Aspartate <=> ADP + 4-Phospho-L-aspartate (R00480, EC 2.7.2.4). Catalysed by aspartate kinase: Ga0080574_TMP1202, Ga0080574_TMP4670.
Sulfate => Adenylyl sulfate. ATP + Sulfate <=> Diphosphate + Adenylyl sulfate (R00529, EC 2.7.7.4). Catalysed by sulfate adenylyltransferase: Ga0080574_TMP1493.
Pyruvate + L-Aspartate 4-semialdehyde => (2S,4S)-4-Hydroxy-2,3,4,5-tetrahydrodipicolinate. L-Aspartate 4-semialdehyde + Pyruvate <=> (2S,4S)-4-Hydroxy-2,3,4,5-tetrahydrodipicolinate + H2O (R10147, EC 4.3.3.7). Catalysed by 4-hydroxy-tetrahydrodipicolinate synthase: Ga0080574_TMP327, Ga0080574_TMP3594.
(2S,4S)-4-Hydroxy-2,3,4,5-tetrahydrodipicolinate => 2,3,4,5-Tetrahydrodipicolinate. 2,3,4,5-Tetrahydrodipicolinate + NAD+ + H2O <=> (2S,4S)-4-Hydroxy-2,3,4,5-tetrahydrodipicolinate + NADH + H+ (R04198, EC 1.17.1.8). Catalysed by 4-hydroxy-tetrahydrodipicolinate reductase: Ga0080574_TMP4763.
(2S,4S)-4-Hydroxy-2,3,4,5-tetrahydrodipicolinate => 2,3,4,5-Tetrahydrodipicolinate. 2,3,4,5-Tetrahydrodipicolinate + NADP+ + H2O <=> (2S,4S)-4-Hydroxy-2,3,4,5-tetrahydrodipicolinate + NADPH + H+ (R04199, EC 1.17.1.8). Catalysed by 4-hydroxy-tetrahydrodipicolinate reductase: Ga0080574_TMP4763.
(S)-4-Hydroxymandelate => 4-Hydroxyphenylglyoxylate. (S)-4-Hydroxymandelate + Oxygen <=> 4-Hydroxyphenylglyoxylate + Hydrogen peroxide (R06633, EC 1.1.3.46). Catalysed by 4-hydroxymandelate oxidase: Ga0080574_TMP356.

Other genes on the map:
Ga0080574_TMP2066: aspartate semialdehyde dehydrogenase [K00133; EC 1.2.1.11]
